Pentose phosphate pathway - Pempheris klunzingeri
KEGG pathway pklu00030
Organism: Pempheris klunzingeri (Eukaryotes > Animals > Fishes > other Teleostei)
Derived from the reference map by orthology, which does not show that the pathway is active here.
Only part of this genome's gene assignments is listed here.
Class: Metabolism > Carbohydrate metabolism

Pentose phosphate pathway, oxidative phase, glucose-6P => ribulose-5P (module M00006, complete in this genome)
(1) beta-D-Glucose 6-phosphate => D-Glucono-1,5-lactone 6-phosphate. beta-D-Glucose 6-phosphate + NADP+ <=> D-Glucono-1,5-lactone 6-phosphate + NADPH + H+ (R02736, EC 1.1.1.363, 1.1.1.49). Catalysed by glucose-6-phosphate 1-dehydrogenase: g6pd (139209702), 139209989; hexose-6-phosphate dehydrogenase: h6pd (139211501). Alternatively: beta-D-Glucose 6-phosphate + NAD+ <=> D-Glucono-1,5-lactone 6-phosphate + NADH + H+ (R10907, EC 1.1.1.363). Catalysed by glucose-6-phosphate 1-dehydrogenase: g6pd, 139209989.
(2) D-Glucono-1,5-lactone 6-phosphate => 6-Phospho-D-gluconate. D-Glucono-1,5-lactone 6-phosphate + H2O <=> 6-Phospho-D-gluconate (R02035, EC 3.1.1.31). Catalysed by 6-phosphogluconolactonase: pgls (139216866); hexose-6-phosphate dehydrogenase: h6pd.
(3) 6-Phospho-D-gluconate => D-Ribulose 5-phosphate. 6-Phospho-D-gluconate + NADP+ <=> D-Ribulose 5-phosphate + CO2 + NADPH + H+ (R01528, EC 1.1.1.44). Catalysed by 6-phosphogluconate dehydrogenase: pgd (139209940). Alternatively: 6-Phospho-D-gluconate + NAD+ <=> D-Ribulose 5-phosphate + CO2 + NADH + H+ (R10221, EC 1.1.1.343). Catalysed by 6-phosphogluconate dehydrogenase: pgd.

Pentose phosphate pathway, non-oxidative phase, fructose-6P => ribose-5P (module M00007, complete in this genome)
(1) D-Fructose 6-phosphate + D-Glyceraldehyde 3-phosphate <=> D-Erythrose 4-phosphate + D-Xylulose 5-phosphate (R01067, EC 2.2.1.1). Catalysed by transketolase: tktb (139209269), 139209761.
(2) D-Erythrose 4-phosphate + D-Fructose 6-phosphate <=> Sedoheptulose 7-phosphate + D-Glyceraldehyde 3-phosphate. Sedoheptulose 7-phosphate + D-Glyceraldehyde 3-phosphate <=> D-Erythrose 4-phosphate + D-Fructose 6-phosphate (R08575, EC 2.2.1.2). Catalysed by transaldolase: taldo1 (139205221).
(3) Sedoheptulose 7-phosphate + D-Glyceraldehyde 3-phosphate <=> D-Ribose 5-phosphate + D-Xylulose 5-phosphate (R01641, EC 2.2.1.1). Catalysed by transketolase: tktb, 139209761.
(4) D-Xylulose 5-phosphate <=> D-Ribulose 5-phosphate. Reaction R01529.
(5) D-Ribulose 5-phosphate <=> D-Ribose 5-phosphate. D-Ribose 5-phosphate <=> D-Ribulose 5-phosphate (R01056, EC 5.3.1.6). Catalysed by ribose 5-phosphate isomerase A: rpia (139212434).

Pentose phosphate pathway (Pentose phosphate cycle) (module M00004, partly present)
(1) beta-D-Glucose 6-phosphate => D-Glucono-1,5-lactone 6-phosphate. Reaction R02736 (g6pd, 139209989, h6pd), as in step 1 of module M00006. Alternatively: Reaction R10907 (g6pd, 139209989), as in step 1 of module M00006.
(2) D-Glucono-1,5-lactone 6-phosphate => 6-Phospho-D-gluconate. Reaction R02035 (pgls, h6pd), as in step 2 of module M00006.
(3) 6-Phospho-D-gluconate => D-Ribulose 5-phosphate. Reaction R01528 (pgd), as in step 3 of module M00006. Alternatively: Reaction R10221 (pgd), as in step 3 of module M00006.
(4) D-Ribulose 5-phosphate <=> D-Xylulose 5-phosphate. Reaction R01529.
(5) From the product of step 3: D-Ribulose 5-phosphate <=> D-Ribose 5-phosphate. Reaction R01056 (rpia), as in step 5 of module M00007.
(6) D-Ribose 5-phosphate + D-Xylulose 5-phosphate <=> Sedoheptulose 7-phosphate + D-Glyceraldehyde 3-phosphate. Reaction R01641 (tktb, 139209761), as in step 3 of module M00007.
(7) Sedoheptulose 7-phosphate + D-Glyceraldehyde 3-phosphate <=> D-Erythrose 4-phosphate + D-Fructose 6-phosphate. Reaction R08575 (taldo1), as in step 2 of module M00007.
(8) D-Erythrose 4-phosphate + D-Xylulose 5-phosphate <=> D-Fructose 6-phosphate + D-Glyceraldehyde 3-phosphate. Reaction R01067 (tktb, 139209761), as in step 1 of module M00007.
(9) D-Fructose 6-phosphate <=> alpha-D-Glucose 6-phosphate. alpha-D-Glucose 6-phosphate <=> D-Fructose 6-phosphate (R13199, EC 5.3.1.9). Catalysed by glucose-6-phosphate isomerase: gpia (139201125), gpib (139223951).
(10) alpha-D-Glucose 6-phosphate <=> beta-D-Glucose 6-phosphate (R02739, EC 5.3.1.9). Catalysed by glucose-6-phosphate isomerase: gpia, gpib.

Further reactions
* D-Fructose 6-phosphate => D-Fructose 1,6-bisphosphate. ATP + D-Fructose 6-phosphate <=> ADP + D-Fructose 1,6-bisphosphate (R00756, EC 2.7.1.11). Catalysed by 6-phosphofructokinase 1: pfkla (139208125), pfkmb (139208801), pfkma (139209539), 139213854, pfkpa (139220901).
* D-Fructose 1,6-bisphosphate <=> D-Glyceraldehyde 3-phosphate. D-Fructose 1,6-bisphosphate <=> Glycerone phosphate + D-Glyceraldehyde 3-phosphate (R01068, EC 4.1.2.13). Catalysed by fructose-bisphosphate aldolase, class I: aldoca (139199677), aldob (139206860), aldocb (139212754), 139217388, aldoab (139219486).
* D-Ribose 5-phosphate <=> 5-Phospho-alpha-D-ribose 1-diphosphate. ATP + D-Ribose 5-phosphate <=> AMP + 5-Phospho-alpha-D-ribose 1-diphosphate (R01049, EC 2.7.6.1). Catalysed by ribose-phosphate pyrophosphokinase: prps1b (139207211), 139225379.
* D-Fructose 1,6-bisphosphate => D-Fructose 6-phosphate. D-Fructose 1,6-bisphosphate + H2O <=> D-Fructose 6-phosphate + Orthophosphate (R00762, EC 3.1.3.11). Catalysed by fructose-1,6-bisphosphatase I: fbp1a (139203984), fbp2 (139204044), 139219053.
* alpha-D-Glucose 6-phosphate <=> beta-D-Fructose 6-phosphate (R02740, EC 5.3.1.9). Catalysed by glucose-6-phosphate isomerase: gpia, gpib.
* D-Gluconic acid => 6-Phospho-D-gluconate. ATP + D-Gluconic acid <=> ADP + 6-Phospho-D-gluconate (R01737, EC 2.7.1.12). Catalysed by gluconokinase: 139204487.
* D-Glycerate => 2-Phospho-D-glycerate. D-Glycerate + ATP <=> 2-Phospho-D-glycerate + ADP (R08572, EC 2.7.1.165). Catalysed by glycerate 2-kinase: glyctk (139212722).
* D-Glucono-1,5-lactone => D-Gluconic acid. D-Glucono-1,5-lactone + H2O <=> D-Gluconic acid (R01519, EC 3.1.1.17). Catalysed by gluconolactonase: rgn (139223651).
* D-Ribose <=> D-Ribose 5-phosphate. ATP + D-Ribose <=> ADP + D-Ribose 5-phosphate (R01051, EC 2.7.1.15). Catalysed by ribokinase: rbks (139211663).
* alpha-D-Ribose 1-phosphate <=> D-Ribose 5-phosphate (R01057, EC 5.4.2.2, 5.4.2.7). Catalysed by phosphoglucomutase: pgm1 (139202333), 139213946; phosphoglucomutase / phosphopentomutase: pgm2 (139225733).
* Sedoheptulose => Sedoheptulose 7-phosphate. ATP + Sedoheptulose <=> ADP + Sedoheptulose 7-phosphate (R01844, EC 2.7.1.14). Catalysed by sedoheptulokinase: shpk (139213089).
* 2-Deoxy-D-ribose 1-phosphate <=> 2-Deoxy-D-ribose 5-phosphate (R02749, EC 5.4.2.7). Catalysed by phosphoglucomutase / phosphopentomutase: pgm2.
* Deoxyribose <=> 2-Deoxy-D-ribose 5-phosphate. 2-Deoxy-D-ribose 5-phosphate + ADP <=> Deoxyribose + ATP (R02750, EC 2.7.1.15). Catalysed by ribokinase: rbks.

Modules complete in this genome
* PRPP biosynthesis, ribose-5P => PRPP (M00005)
* Pentose phosphate pathway, oxidative phase, glucose-6P => ribulose-5P (M00006)
* Pentose phosphate pathway, non-oxidative phase, fructose-6P => ribose-5P (M00007)
